IMP biosynthesis via salvage pathway in Vibrio maritimus

Class: Purine metabolism. Proteins placed by automatic annotation (unreviewed entries).

Sub-pathway: IMP from hypoxanthine
Step 1 of 1: hypoxanthine phosphoribosyltransferase (EC 2.4.2.8). Genes: JCM19240_1755 (A0A090T8Q8)
  IMP + diphosphate = hypoxanthine + 5-phospho-alpha-D-ribose 1-diphosphate [RHEA:17973]
  GMP + diphosphate = guanine + 5-phospho-alpha-D-ribose 1-diphosphate [RHEA:25424]
Step 1 of 1: hypoxanthine phosphoribosyltransferase (EC 2.4.2.8). Genes: JCM19235_4805 (A0A090S3C9)
  GMP + diphosphate = guanine + 5-phospho-alpha-D-ribose 1-diphosphate [RHEA:25424]
  IMP + diphosphate = hypoxanthine + 5-phospho-alpha-D-ribose 1-diphosphate [RHEA:17973]

Sub-pathway: IMP from inosine
Step 1 of 1: inosine kinase (EC 2.7.1.73). Genes: gsk (JCM19235_6685, A0A090SF60)
  inosine + ATP = IMP + ADP + H(+) [RHEA:21140]
  guanosine + ATP = GMP + ADP + H(+) [RHEA:27710]
Step 1 of 1: inosine kinase (EC 2.7.1.73). Genes: gsk (JCM19235_1810, A0A090S685)
  guanosine + ATP = GMP + ADP + H(+) [RHEA:27710]
  inosine + ATP = IMP + ADP + H(+) [RHEA:21140]
